A KEGG organism pathway
Organism: Callithrix jacchus (white-tufted-ear marmoset) (Eukaryotes > Animals > Mammals > Primates)
Projected from a reference pathway through KEGG orthologs, so not all of it need apply to this organism.

Interactions and regulation (reference wiring, genes placed by orthology):
PTPN1 group (PTPN1, PTPN11, PTPRF, 103790335 [PTPN1]) inhibits INSR.
PTPN1 group inhibits IRS1 by dephosphorylation.
INSR activates IRS1 by phosphorylation.
IRS1 activates PIK3CB group (PIK3CB, PIK3CD, PIK3CA, PIK3R1, PIK3R2, PIK3R3).
PIK3CB group activates PRKCZ.
INS indirectly activates RPS6KA2 group (RPS6KA2, RPS6KA3, RPS6KA6, RPS6KA1).
INS activates INSR.
RPS6KA2 group activates PPP1CB group (PPP1CB, PPP1CA, PPP1CC, PPP1R3D, PPP1R3B, PPP1R3E, PPP1R3A, PPP1R3C, 100391612 [PPP1C], 100410496 [PPP1C]) by phosphorylation.
PPP1CB group activates GYS1/GYS2 by dephosphorylation.
GYS1/GYS2 activates Starch.
PRKCB inhibits INSR by phosphorylation.
MTOR activates RPS6KB2/RPS6KB1 by phosphorylation.
RPS6KB2/RPS6KB1 inhibits IRS1 by phosphorylation.
GSK3B inhibits GYS1/GYS2 by phosphorylation.
TRIB3 inhibits AKT2/AKT3/AKT1.
PRKAA1 group (PRKAA1, PRKAA2, PRKAB2, PRKAB1, PRKAG2, PRKAG1, PRKAG3) inhibits ACACB by phosphorylation.
Malonyl-CoA inhibits CPT1B.
N-Acylsphingosine activates PRKCQ/PRKCB/PRKCD and PTPA.
PRKCQ/PRKCB/PRKCD inhibits IRS1 by phosphorylation.
PTPA inhibits AKT2/AKT3/AKT1 by dephosphorylation.
INS indirectly activates NR1H3/NR1H2 and SREBF1.
INSR activates IRS2 by phosphorylation.
IRS1 activates PIK3CB group.
IRS2 activates PIK3CB group.
NR1H3/NR1H2 indirectly activates SREBF1.
SREBF1 induces expression of ACACB.
PPP1CB group indirectly inhibits PYGM/PYGB/PYGL by dephosphorylation.
PYGM/PYGB/PYGL indirectly activates D-Glucose.
D-Fructose acts indirectly on PPARGC1B.
D-Fructose indirectly activates MLXIPL/MLXIP/MLX.
PPARGC1B activates SREBF1 and MLXIPL/MLXIP/MLX.
MLXIPL/MLXIP/MLX induces expression of ACACB.
D-Glucose acts indirectly on PTPA.
PTPA activates MLXIPL/MLXIP/MLX by dephosphorylation.
PPARGC1A activates PPARA.
PPARA activates TRIB3.
FOXO1 induces expression of PCK2/PCK1 and G6PC3/G6PC2/G6PC1.
G6PC3/G6PC2/G6PC1 indirectly activates D-Glucose.
PCK2/PCK1 indirectly activates D-Glucose.
Malonyl-CoA inhibits CPT1A.
Diacylglycerol activates PRKCE and IKBKB.
PRKCE activates MAPK9/MAPK10/MAPK8.
PRKCE inhibits INSR by phosphorylation.
MAPK9/MAPK10/MAPK8 inhibits IRS2 by phosphorylation.
INSR activates OGT by phosphorylation.
IRS1 activates PIK3CB group by phosphorylation.
PIK3CB group activates Phosphatidylinositol-3,4,5-trisphosphate.
Phosphatidylinositol-3,4,5-trisphosphate activates PDPK1.
PDPK1 activates AKT2/AKT3/AKT1 by phosphorylation.
AKT2/AKT3/AKT1 activates NOS3 by phosphorylation.
AKT2/AKT3/AKT1 inhibits GSK3B and FOXO1 by phosphorylation.
NOS3 activates Nitric oxide.
GYS1/GYS2 glycosylates OGT.
GYS1/GYS2 activates (Gal)3 (GlcNAc)4 (Man)3.
OGT inhibits IRS1, PIK3CB group, PDPK1 and AKT2/AKT3/AKT1 by glycosylation.
OGT glycosylates NOS3, GSK3B, NR1H3/NR1H2 and MLXIPL/MLXIP/MLX.
PTEN inhibits Phosphatidylinositol-3,4,5-trisphosphate by dephosphorylation.
OGA indirectly inhibits OGT.
IL6 indirectly activates STAT3.
STAT3 induces expression of SOCS3.
SOCS3 indirectly inhibits IRS1.
Nitric oxide inhibits IRS1.
TNF activates TNFRSF1A.
TNFRSF1A indirectly activates MAPK9/MAPK10/MAPK8 and IKBKB.
IKBKB phosphorylates NFKBIA.
IKBKB inhibits IRS1 by phosphorylation.
NFKBIA dissociates from NFKB1/RELA.
NFKB1/RELA indirectly activates NOS3.
NFKB1/RELA induces expression of IL6 and TNF.
NOS3 indirectly activates Nitric oxide.
MAPK9/MAPK10/MAPK8 inhibits IRS1 by phosphorylation.
SOCS3 acts indirectly on SREBF1.
SOCS3 inhibits IRS1 and IRS2.
SREBF1 indirectly inhibits IRS2.
IKBKB inhibits IRS2 by phosphorylation.
OGT glycosylates CRTC2 and FOXO1.
CRTC2 activates CREB1 group (CREB1, CREB3L3, CREB3L1, CREB3, CREB3L2, CREB3L4, CREB5).
CREB1 group indirectly activates PPARGC1A.
PPARGC1A activates OGT.

Genes:
PYGM (100404453): glycogen phosphorylase, muscle form [K00688; EC 2.4.1.1]
PYGB (100409115): glycogen phosphorylase, brain form isoform X2 [K00688; EC 2.4.1.1]
PYGL (100415749): glycogen phosphorylase, liver form [K00688; EC 2.4.1.1]
GYS1 (100406574): glycogen [starch] synthase, muscle isoform X1 [K00693; EC 2.4.1.11]
GYS2 (118144197): glycogen [starch] synthase, liver [K00693; EC 2.4.1.11]
GFPT1 (100385280): glutamine--fructose-6-phosphate aminotransferase [isomerizing] 1 isoform X1 [K00820; EC 2.6.1.16]
GFPT2 (100388044): glutamine--fructose-6-phosphate aminotransferase [isomerizing] 2 isoform X2 [K00820; EC 2.6.1.16]
100395909: LOW QUALITY PROTEIN: glutamine--fructose-6-phosphate aminotransferase [isomerizing] 2-like [K00820; EC 2.6.1.16]
100403355: LOW QUALITY PROTEIN: glutamine--fructose-6-phosphate aminotransferase [isomerizing] 2-like [K00820; EC 2.6.1.16]
PIK3CB (100391655): phosphatidylinositol 4,5-bisphosphate 3-kinase catalytic subunit beta isoform isoform X2 [K00922; EC 2.7.1.153]
PIK3CD (100398849): phosphatidylinositol 4,5-bisphosphate 3-kinase catalytic subunit delta isoform isoform X1 [K00922; EC 2.7.1.153]
PIK3CA (100403494): phosphatidylinositol 4,5-bisphosphate 3-kinase catalytic subunit alpha isoform [K00922; EC 2.7.1.153]
G6PC3 (100400025): glucose-6-phosphatase 3 isoform X2 [K01084; EC 3.1.3.9]
G6PC2 (100400291): glucose-6-phosphatase 2 [K01084; EC 3.1.3.9]
G6PC1 (100415213): glucose-6-phosphatase catalytic subunit 1 isoform X1 [K01084; EC 3.1.3.9]
PTEN (100393460): phosphatidylinositol 3,4,5-trisphosphate 3-phosphatase and dual-specificity protein phosphatase PTEN [K01110; EC 3.1.3.16, 3.1.3.48, 3.1.3.67]
PCK2 (100404441): phosphoenolpyruvate carboxykinase [GTP], mitochondrial isoform X1 [K01596; EC 4.1.1.32]
PCK1 (100404870): phosphoenolpyruvate carboxykinase, cytosolic [GTP] isoform X2 [K01596; EC 4.1.1.32]
ACACB (100402980): acetyl-CoA carboxylase 2 isoform X1 [K01946; EC 6.4.1.2, 6.3.4.14, 2.1.3.15]
NFKB1 (100415321): nuclear factor NF-kappa-B p105 subunit isoform X1 [K02580]
PIK3R1 (100392639): phosphatidylinositol 3-kinase regulatory subunit alpha isoform X2 [K02649]
PIK3R2 (100406689): phosphatidylinositol 3-kinase regulatory subunit beta [K02649]
PIK3R3 (100414659): phosphatidylinositol 3-kinase regulatory subunit gamma isoform X2 [K02649]
GSK3B (100387683): glycogen synthase kinase-3 beta isoform X1 [K03083; EC 2.7.11.26]
TNF (100397484): tumor necrosis factor [K03156]
TNFRSF1A (100397418): tumor necrosis factor receptor superfamily member 1A isoform X1 [K03158]
RPS6KA2 (100393148): ribosomal protein S6 kinase alpha-2 isoform X1 [K04373; EC 2.7.11.1]
RPS6KA3 (100403409): ribosomal protein S6 kinase alpha-3 isoform X1 [K04373; EC 2.7.11.1]
RPS6KA6 (100407189): LOW QUALITY PROTEIN: ribosomal protein S6 kinase alpha-6 [K04373; EC 2.7.11.1]
RPS6KA1 (100407933): ribosomal protein S6 kinase alpha-1 isoform X1 [K04373; EC 2.7.11.1]
MAPK9 (100387686): mitogen-activated protein kinase 9 isoform X1 [K04440; EC 2.7.11.24]
MAPK10 (100390109): mitogen-activated protein kinase 10 isoform X7 [K04440; EC 2.7.11.24]
MAPK8 (100392721): mitogen-activated protein kinase 8 isoform X1 [K04440; EC 2.7.11.24]
AKT2 (100388080): RAC-beta serine/threonine-protein kinase isoform X1 [K04456; EC 2.7.11.1]
AKT3 (100399039): RAC-gamma serine/threonine-protein kinase isoform X6 [K04456; EC 2.7.11.1]
AKT1 (100404447): RAC-alpha serine/threonine-protein kinase isoform X1 [K04456; EC 2.7.11.1]
INS (100393089): insulin [K04526]
INSR (100403400): insulin receptor isoform X4 [K04527; EC 2.7.10.1]
RPS6KB2 (100397180): ribosomal protein S6 kinase beta-2 [K04688; EC 2.7.11.1]
RPS6KB1 (100409247): ribosomal protein S6 kinase beta-1 isoform X3 [K04688; EC 2.7.11.1]
STAT3 (100389282): signal transducer and activator of transcription 3 isoform X1 [K04692]
SOCS3 (100398838): suppressor of cytokine signaling 3 [K04696]
NFKBIA (100402266): NF-kappa-B inhibitor alpha [K04734]
RELA (100388493): transcription factor p65 isoform X1 [K04735]
IL6 (100393440): interleukin-6 precursor [K05405]
PTPRF (100411075): receptor-type tyrosine-protein phosphatase F isoform X5 [K05695; EC 3.1.3.48]
PTPN1 (100387823): tyrosine-protein phosphatase non-receptor type 1 isoform X1 [K05696; EC 3.1.3.48]
103790335: tyrosine-protein phosphatase non-receptor type 1-like [K05696; EC 3.1.3.48]
CREB1 (100407681): cyclic AMP-responsive element-binding protein 1 isoform X1 [K05870]
PRKCD (100395399): protein kinase C delta type [K06068; EC 2.7.11.13]
CD36 (100387385): platelet glycoprotein 4 [K06259]
100391612: serine/threonine-protein phosphatase PP1-gamma catalytic subunit-like [K06269; EC 3.1.3.16]
PPP1CB (100394435): serine/threonine-protein phosphatase PP1-beta catalytic subunit isoform X1 [K06269; EC 3.1.3.16]
PPP1CA (100396453): serine/threonine-protein phosphatase PP1-alpha catalytic subunit [K06269; EC 3.1.3.16]
PPP1CC (100402258): serine/threonine-protein phosphatase PP1-gamma catalytic subunit [K06269; EC 3.1.3.16]
100410496: serine/threonine-protein phosphatase PP1-gamma catalytic subunit-like [K06269; EC 3.1.3.16]
PDPK1 (100389944): 3-phosphoinositide-dependent protein kinase 1 isoform X4 [K06276; EC 2.7.11.1]
IRS2 (100404822): insulin receptor substrate 2 [K07187]
PPP1R3D (100385687): protein phosphatase 1 regulatory subunit 3D [K07189]
PPP1R3B (100389708): protein phosphatase 1 regulatory subunit 3B [K07189]
PPP1R3E (100390409): protein phosphatase 1 regulatory subunit 3E [K07189]
PPP1R3A (100410954): protein phosphatase 1 regulatory subunit 3A [K07189]
PPP1R3C (100411336): protein phosphatase 1 regulatory subunit 3C [K07189]
SLC2A4 (100396530): solute carrier family 2, facilitated glucose transporter member 4 isoform X1 [K07191]
SREBF1 (100405845): sterol regulatory element-binding protein 1 isoform X7 [K07197]
PRKAA1 (100385413): 5'-AMP-activated protein kinase catalytic subunit alpha-1 isoform X1 [K07198; EC 2.7.11.31]
PRKAA2 (100396565): 5'-AMP-activated protein kinase catalytic subunit alpha-2 isoform X1 [K07198; EC 2.7.11.31]
PRKAB2 (100406673): 5'-AMP-activated protein kinase subunit beta-2 isoform X3 [K07199]
PRKAB1 (100409760): 5'-AMP-activated protein kinase subunit beta-1 [K07199]
PRKAG2 (100386781): 5'-AMP-activated protein kinase subunit gamma-2 isoform X6 [K07200]
PRKAG1 (100390042): 5'-AMP-activated protein kinase subunit gamma-1 isoform X1 [K07200]
PRKAG3 (100394141): 5'-AMP-activated protein kinase subunit gamma-3 isoform X5 [K07200]
FOXO1 (100397393): forkhead box protein O1 [K07201]
PPARGC1A (100411258): peroxisome proliferator-activated receptor gamma coactivator 1-alpha isoform X4 [K07202]
MTOR (100406608): serine/threonine-protein kinase mTOR [K07203; EC 2.7.11.1]
IKBKB (100393096): inhibitor of nuclear factor kappa-B kinase subunit beta isoform X2 [K07209; EC 2.7.11.10]
PTPN11 (100414905): tyrosine-protein phosphatase non-receptor type 11 isoform X3 [K07293; EC 3.1.3.48]
PPARA (100415661): peroxisome proliferator-activated receptor alpha [K07294]
SLC2A1 (100404544): solute carrier family 2, facilitated glucose transporter member 1 [K07299]
SLC2A2 (100397713): solute carrier family 2, facilitated glucose transporter member 2 isoform X1 [K07593]
NR1H2 (128930551): oxysterols receptor LXR-beta [K08535]
NR1H3 (100388967): oxysterols receptor LXR-alpha isoform X2 [K08536]
SLC27A1 (100402934): solute carrier family 27 (fatty acid transporter), member 1/4 [K08745; EC 6.2.1.-]
SLC27A4 (100405669): solute carrier family 27 (fatty acid transporter), member 1/4 [K08745; EC 6.2.1.-]
SLC27A2 (100406495): long-chain fatty acid transport protein 2 [K08746; EC 6.2.1.-, 6.2.1.3]
SLC27A5 (100394591): long-chain fatty acid transport protein 5 isoform X3 [K08748; EC 6.2.1.7]
SLC27A6 (100393244): solute carrier family 27 (fatty acid transporter), member 6 [K08749]
CPT1A (100403111): carnitine O-palmitoyltransferase 1, liver isoform isoform X1 [K08765; EC 2.3.1.21]
SLC27A3 (100400363): solute carrier family 27 (fatty acid transporter), member 3 [K08772; EC 6.2.1.-]
CREB5 (100392579): cyclic AMP-responsive element-binding protein 5 isoform X6 [K09047]
CREB3L3 (100394351): cyclic AMP-responsive element-binding protein 3-like protein 3 [K09048]
CREB3L1 (100406635): cyclic AMP-responsive element-binding protein 3-like protein 1 isoform X1 [K09048]
CREB3 (100408954): cyclic AMP-responsive element-binding protein 3 isoform X1 [K09048]
CREB3L2 (100409637): cyclic AMP-responsive element-binding protein 3-like protein 2 isoform X1 [K09048]
CREB3L4 (100411140): cyclic AMP-responsive element-binding protein 3-like protein 4 [K09048]
MLXIPL (100403257): carbohydrate-responsive element-binding protein isoform X1 [K09113]
MLXIP (100406983): MLX-interacting protein isoform X1 [K09113]
MLX (100409723): max-like protein X isoform X1 [K09113]
OGT (100386886): UDP-N-acetylglucosamine--peptide N-acetylglucosaminyltransferase 110 kDa subunit isoform X1 [K09667; EC 2.4.1.255]
AGT (100389395): angiotensinogen precursor [K09821]
NOS3 (100405019): nitric oxide synthase, endothelial isoform X1 [K13242; EC 1.14.13.39]
OGA (100392114): protein O-GlcNAcase [K15719; EC 3.2.1.169, 2.3.1.48]
IRS1 (100387742): insulin receptor substrate 1 [K16172]
CRTC2 (103789006): CREB-regulated transcription coactivator 2 isoform X1 [K16333]
PTPA (100414090): serine/threonine-protein phosphatase 2A activator isoform X2 [K17605]
TBC1D4 (100391512): TBC1 domain family member 4 isoform X4 [K17902]
PPARGC1B (100387198): peroxisome proliferator-activated receptor gamma coactivator 1-beta [K17962]
PRKCE (100388620): protein kinase C epsilon type isoform X1 [K18050; EC 2.7.11.13]
PRKCQ (100415241): protein kinase C theta type isoform X2 [K18052; EC 2.7.11.13]
PRKCZ (100394749): protein kinase C zeta type isoform X2 [K18952; EC 2.7.11.13]
TRIB3 (100410188): tribbles homolog 3 isoform X1 [K19518]
CPT1B (100403864): carnitine O-palmitoyltransferase 1, muscle isoform isoform X1 [K19523; EC 2.3.1.21]
PRKCB (100410136): protein kinase C beta type isoform X1 [K19662; EC 2.7.11.13]

The pathway described above: Insulin resistance - Callithrix jacchus (white-tufted-ear marmoset)
KEGG pathway cjc04931
Class: Human Diseases > Endocrine and metabolic disease
